L-tryptophan biosynthesis in Aeribacillus pallidus

Class: Amino-acid biosynthesis. Proteins placed by automatic annotation (unreviewed entries).

Sub-pathway: L-tryptophan from chorismate
Step 1 of 5: anthranilate synthase (EC 4.1.3.27). Genes: trpE (AZI98_12300, A0A161ZS77)
  chorismate + L-glutamine = anthranilate + pyruvate + L-glutamate + H(+) [RHEA:21732]
Step 2 of 5: anthranilate phosphoribosyltransferase (EC 2.4.2.18). Genes: trpD (AZI98_12295, A0A165XBU2)
  N-(5-phospho-beta-D-ribosyl)anthranilate + diphosphate = 5-phospho-alpha-D-ribose 1-diphosphate + anthranilate [RHEA:11768]
Step 3 of 5: phosphoribosylanthranilate isomerase (EC 5.3.1.24). Genes: trpF (AZI98_12285, A0A165XBS1)
  N-(5-phospho-beta-D-ribosyl)anthranilate = 1-(2-carboxyphenylamino)-1-deoxy-D-ribulose 5-phosphate [RHEA:21540]
Step 4 of 5: indole-3-glycerol-phosphate synthase (EC 4.1.1.48). Genes: trpC (AZI98_12290, A0A165XBT3)
  1-(2-carboxyphenylamino)-1-deoxy-D-ribulose 5-phosphate + H(+) = (1S,2R)-1-C-(indol-3-yl)glycerol 3-phosphate + CO2 + H2O [RHEA:23476]
Step 5 of 5: tryptophan synthase (EC 4.2.1.20). Genes: trpB (AZI98_05290, A0A163YJV0), trpB (AZI98_12280, A0A165XBQ7), trpA (AZI98_12275, A0A165XDZ3)
  (1S,2R)-1-C-(indol-3-yl)glycerol 3-phosphate + L-serine = D-glyceraldehyde 3-phosphate + L-tryptophan + H2O [RHEA:10532]
